Gluconeogenesis in Propionivibrio dicarboxylicus

Class: Carbohydrate biosynthesis. Proteins placed by automatic annotation (unreviewed entries).

Member: phosphoenolpyruvate carboxykinase (GTP) (EC 4.1.1.32). Genes: pckG (SAMN05660652_02349, A0A1G8FK84)
  oxaloacetate + GTP = phosphoenolpyruvate + GDP + CO2 [RHEA:10388]
Member: fructose-bisphosphatase (EC 3.1.3.11). Genes: fbp (SAMN05660652_04041, A0A1G8NFT7)
  beta-D-fructose 1,6-bisphosphate + H2O = beta-D-fructose 6-phosphate + phosphate [RHEA:11064]
Member: glucose-6-phosphate isomerase (EC 5.3.1.9). Genes: pgi (SAMN05660652_03852, A0A1G8MIL4)
  alpha-D-glucose 6-phosphate = beta-D-fructose 6-phosphate [RHEA:11816]
Member: triose-phosphate isomerase (EC 5.3.1.1). Genes: tpiA (SAMN05660652_02487, A0A1G8G7B8), SAMN05660652_03662 (A0A1G8LPW2)
  D-glyceraldehyde 3-phosphate = dihydroxyacetone phosphate [RHEA:18585]
